Pathway: Pentose phosphate pathway - Pseudoxanthomonas winnipegensis
KEGG pathway pwi00030
Organism: Pseudoxanthomonas winnipegensis (Prokaryotes > Bacteria > other Gammaproteobacteria > Pseudoxanthomonas)
Derived from the reference map by orthology, which does not show that the pathway is active here.
Class: Metabolism > Carbohydrate metabolism

## Pentose phosphate pathway (Pentose phosphate cycle) (module M00004, complete in this genome)
Step 1: beta-D-Glucose 6-phosphate => D-Glucono-1,5-lactone 6-phosphate. beta-D-Glucose 6-phosphate + NADP+ <=> D-Glucono-1,5-lactone 6-phosphate + NADPH + H+ (R02736, EC 1.1.1.363, 1.1.1.49). Catalysed by glucose-6-phosphate 1-dehydrogenase: zwf (MWN52_11950), zwf (MWN52_01850). Alternatively: beta-D-Glucose 6-phosphate + NAD+ <=> D-Glucono-1,5-lactone 6-phosphate + NADH + H+ (R10907, EC 1.1.1.363). Catalysed by glucose-6-phosphate 1-dehydrogenase: zwf.
Step 2: D-Glucono-1,5-lactone 6-phosphate => 6-Phospho-D-gluconate. D-Glucono-1,5-lactone 6-phosphate + H2O <=> 6-Phospho-D-gluconate (R02035, EC 3.1.1.31). Catalysed by 6-phosphogluconolactonase: pgl (MWN52_01845).
Step 3: 6-Phospho-D-gluconate => D-Ribulose 5-phosphate. 6-Phospho-D-gluconate + NADP+ <=> D-Ribulose 5-phosphate + CO2 + NADPH + H+ (R01528, EC 1.1.1.44). Catalysed by 6-phosphogluconate dehydrogenase: gndA (MWN52_15715), gnd (MWN52_16915). Alternatively: 6-Phospho-D-gluconate + NAD+ <=> D-Ribulose 5-phosphate + CO2 + NADH + H+ (R10221, EC 1.1.1.343). Catalysed by 6-phosphogluconate dehydrogenase: gndA, gnd.
Step 4: D-Ribulose 5-phosphate <=> D-Xylulose 5-phosphate (R01529, EC 5.1.3.1). Catalysed by ribulose-phosphate 3-epimerase: rpe (MWN52_16555).
Step 5: From the product of step 3: D-Ribulose 5-phosphate <=> D-Ribose 5-phosphate. D-Ribose 5-phosphate <=> D-Ribulose 5-phosphate (R01056, EC 5.3.1.6). Catalysed by ribose 5-phosphate isomerase A: rpiA (MWN52_14670).
Step 6: D-Ribose 5-phosphate + D-Xylulose 5-phosphate <=> Sedoheptulose 7-phosphate + D-Glyceraldehyde 3-phosphate. Sedoheptulose 7-phosphate + D-Glyceraldehyde 3-phosphate <=> D-Ribose 5-phosphate + D-Xylulose 5-phosphate (R01641, EC 2.2.1.1). Catalysed by transketolase: tkt (MWN52_13845).
Step 7: Sedoheptulose 7-phosphate + D-Glyceraldehyde 3-phosphate <=> D-Erythrose 4-phosphate + D-Fructose 6-phosphate (R08575, EC 2.2.1.2). Catalysed by transaldolase: MWN52_04985.
Step 8: D-Erythrose 4-phosphate + D-Xylulose 5-phosphate <=> D-Fructose 6-phosphate + D-Glyceraldehyde 3-phosphate. D-Fructose 6-phosphate + D-Glyceraldehyde 3-phosphate <=> D-Erythrose 4-phosphate + D-Xylulose 5-phosphate (R01067, EC 2.2.1.1). Catalysed by transketolase: tkt.
Step 9: D-Fructose 6-phosphate <=> alpha-D-Glucose 6-phosphate. alpha-D-Glucose 6-phosphate <=> D-Fructose 6-phosphate (R13199, EC 5.3.1.9). Catalysed by glucose-6-phosphate isomerase: pgi (MWN52_07730).
Step 10: alpha-D-Glucose 6-phosphate <=> beta-D-Glucose 6-phosphate (R02739, EC 5.3.1.9). Catalysed by glucose-6-phosphate isomerase: pgi.

## Entner-Doudoroff pathway, glucose-6P => glyceraldehyde-3P + pyruvate (module M00008, complete in this genome)
Step 1: beta-D-Glucose 6-phosphate => D-Glucono-1,5-lactone 6-phosphate. Reaction R02736 (zwf), as in step 1 of module M00004.
Step 2: D-Glucono-1,5-lactone 6-phosphate => 6-Phospho-D-gluconate. Reaction R02035 (pgl), as in step 2 of module M00004.
Step 3: 6-Phospho-D-gluconate => 2-Dehydro-3-deoxy-6-phospho-D-gluconate. 6-Phospho-D-gluconate <=> 2-Dehydro-3-deoxy-6-phospho-D-gluconate + H2O (R02036, EC 4.2.1.12). Catalysed by phosphogluconate dehydratase: edd (MWN52_11390).
Step 4: 2-Dehydro-3-deoxy-6-phospho-D-gluconate <=> D-Glyceraldehyde 3-phosphate + Pyruvate (R05605, EC 4.1.2.14). Catalysed by 2-dehydro-3-deoxyphosphogluconate aldolase / (4S)-4-hydroxy-2-oxoglutarate aldolase: eda (MWN52_11395).

## Further reactions
  D-Fructose 6-phosphate => D-Fructose 1,6-bisphosphate. ATP + D-Fructose 6-phosphate <=> ADP + D-Fructose 1,6-bisphosphate (R00756, EC 2.7.1.11). Catalysed by ATP-dependent phosphofructokinase / diphosphate-dependent phosphofructokinase: MWN52_14770.
  D-Fructose 1,6-bisphosphate <=> D-Glyceraldehyde 3-phosphate. D-Fructose 1,6-bisphosphate <=> Glycerone phosphate + D-Glyceraldehyde 3-phosphate (R01068, EC 4.1.2.13). Catalysed by fructose-bisphosphate aldolase, class I: MWN52_06785, MWN52_19110.
  D-Ribose 5-phosphate <=> 5-Phospho-alpha-D-ribose 1-diphosphate. ATP + D-Ribose 5-phosphate <=> AMP + 5-Phospho-alpha-D-ribose 1-diphosphate (R01049, EC 2.7.6.1). Catalysed by ribose-phosphate pyrophosphokinase: MWN52_05205.
  D-Fructose 6-phosphate <=> D-Fructose 1,6-bisphosphate. Diphosphate + D-Fructose 6-phosphate <=> Orthophosphate + D-Fructose 1,6-bisphosphate (R00764, EC 2.7.1.90). Catalysed by ATP-dependent phosphofructokinase / diphosphate-dependent phosphofructokinase: MWN52_14770.
  D-Fructose 1,6-bisphosphate => D-Fructose 6-phosphate. D-Fructose 1,6-bisphosphate + H2O <=> D-Fructose 6-phosphate + Orthophosphate (R00762, EC 3.1.3.11). Catalysed by fructose-1,6-bisphosphatase I: MWN52_00215.
  alpha-D-Glucose 6-phosphate <=> beta-D-Fructose 6-phosphate (R02740, EC 5.3.1.9). Catalysed by glucose-6-phosphate isomerase: pgi.
  D-Gluconic acid => 6-Phospho-D-gluconate. ATP + D-Gluconic acid <=> ADP + 6-Phospho-D-gluconate (R01737, EC 2.7.1.12). Catalysed by gluconokinase: MWN52_11955.
  D-Gluconic acid <=> 2-Keto-D-gluconic acid. D-Gluconic acid + NADP+ <=> 2-Keto-D-gluconic acid + NADPH + H+ (R01739, EC 1.1.1.215). Catalysed by glyoxylate/hydroxypyruvate/2-ketogluconate reductase: MWN52_07910.
  D-Gluconic acid => 2-Keto-D-gluconic acid. D-Gluconic acid + FAD <=> 2-Keto-D-gluconic acid + FADH2 (R01741, EC 1.1.99.3). Catalysed by gluconate 2-dehydrogenase alpha chain: MWN52_19250; gluconate 2-dehydrogenase gamma chain: MWN52_19255.
  D-Ribose <=> D-Ribose 5-phosphate. ATP + D-Ribose <=> ADP + D-Ribose 5-phosphate (R01051, EC 2.7.1.15). Catalysed by ribokinase: MWN52_14080, MWN52_15270.
  alpha-D-Ribose 1-phosphate <=> D-Ribose 5-phosphate (R01057, EC 5.4.2.2). Catalysed by phosphomannomutase / phosphoglucomutase: MWN52_02885, MWN52_17105.
  Deoxyribose <=> 2-Deoxy-D-ribose 5-phosphate. 2-Deoxy-D-ribose 5-phosphate + ADP <=> Deoxyribose + ATP (R02750, EC 2.7.1.15). Catalysed by ribokinase: MWN52_14080, MWN52_15270.
  D-Glucose => D-Glucono-1,5-lactone. D-Glucose + Ubiquinone <=> D-Glucono-1,5-lactone + Ubiquinol (R06620, EC 1.1.5.2). Catalysed by quinoprotein glucose dehydrogenase: MWN52_03230.

## Modules complete in this genome
  Pentose phosphate pathway (Pentose phosphate cycle) (M00004)
  PRPP biosynthesis, ribose-5P => PRPP (M00005)
  Pentose phosphate pathway, oxidative phase, glucose-6P => ribulose-5P (M00006)
  Pentose phosphate pathway, non-oxidative phase, fructose-6P => ribose-5P (M00007)
  Entner-Doudoroff pathway, glucose-6P => glyceraldehyde-3P + pyruvate (M00008)
